# Streptomycin biosynthesis - Lactococcus petauri
KEGG pathway lpet00521
Organism: Lactococcus petauri (Prokaryotes > Bacteria > Bacilli > Lactococcus)
Projected from a reference pathway through KEGG orthologs, so not all of it need apply to this organism.
Only part of this genome's gene assignments is listed here.
Class: Metabolism > Biosynthesis of other secondary metabolites

[dTDP-L-Rha biosynthesis, Glc-1P => dTDP-L-Rha (module M00793, complete in this genome)]
1. D-Glucose 1-phosphate => dTDP-glucose. dTTP + D-Glucose 1-phosphate <=> Diphosphate + dTDP-glucose (R02328, EC 2.7.7.24). Catalysed by glucose-1-phosphate thymidylyltransferase: rfbA (lgb_00118).
2. dTDP-glucose => dTDP-4-oxo-6-deoxy-D-glucose. dTDP-glucose <=> dTDP-4-oxo-6-deoxy-D-glucose + H2O (R06513, EC 4.2.1.46). Catalysed by dTDP-glucose 4,6-dehydratase: rmlB (lgb_00121).
3. dTDP-4-oxo-6-deoxy-D-glucose <=> dTDP-4-dehydro-beta-L-rhamnose (R06514, EC 5.1.3.13). Catalysed by dTDP-4-dehydrorhamnose 3,5-epimerase: rfbC (lgb_00119).
4. dTDP-4-dehydro-beta-L-rhamnose => dTDP-L-rhamnose. dTDP-L-rhamnose + NADP+ <=> dTDP-4-dehydro-beta-L-rhamnose + NADPH + H+ (R02777, EC 1.1.1.133). Catalysed by dTDP-4-dehydrorhamnose reductase: rmlD_1 (lgb_00122), rmlD_2 (lgb_00174).

[Further reactions]
  D-Glucose 1-phosphate <=> D-Glucose 6-phosphate (R08639, EC 5.4.2.2). Catalysed by phosphoglucomutase: pgcA (lgb_01633).
  1D-myo-Inositol 3-phosphate => myo-Inositol. 1D-myo-Inositol 3-phosphate + H2O <=> myo-Inositol + Orthophosphate (R01187, EC 3.1.3.25). Catalysed by myo-inositol-1(or 4)-monophosphatase: suhB (lgb_00343).
  D-Glucose => D-Glucose 6-phosphate. ATP + D-Glucose <=> ADP + D-Glucose 6-phosphate (R00299, EC 2.7.1.2). Catalysed by glucokinase: glcK (lgb_01799).

[Modules complete in this genome]
  dTDP-L-Rha biosynthesis, Glc-1P => dTDP-L-Rha (M00793)
